One subsystem of EMBL GEMs Mycobacterium fallax DSM 44179, a genome-scale metabolic model of Mycobacterium fallax DSM 44179: 10 reactions and 8 genes.
The model file names no subsystems; reactions are grouped by the subsystem or pathway that their identifiers have in BiGG, VMH, KEGG or MetaCyc, so a group may be only a fragment of its pathway.

reaction | equation | compartment | EC | gene rule | PMID
Glucose 6-phosphate dehydrogenase | D-Glucose 6-phosphate + NADP+ ⇌ 6-phospho-D-glucono-1,5-lactone + H+ + NADPH | cytosol | 1.1.1.49 | WP_085101202.1 | -
6-phosphogluconolactonase | 6-phospho-D-glucono-1,5-lactone + H2O → 6-Phospho-D-gluconate + H+ | cytosol | 3.1.1.31 | WP_085101183.1 | -
Phosphogluconate dehydrogenase | 6-Phospho-D-gluconate + NADP+ → CO2 + NADPH + D-Ribulose 5-phosphate | cytosol | 1.1.1.44 | WP_085095686.1 | -
Ribulose 5-phosphate 3-epimerase | D-Ribulose 5-phosphate ⇌ D-Xylulose 5-phosphate | cytosol | 5.1.3.1 | WP_085095500.1 | -
Transketolase | Alpha-D-Ribose 5-phosphate + D-Xylulose 5-phosphate ⇌ Glyceraldehyde 3-phosphate + Sedoheptulose 7-phosphate | cytosol | 2.2.1.1 | WP_085101189.1 | -
Transaldolase | Glyceraldehyde 3-phosphate + Sedoheptulose 7-phosphate ⇌ D-Erythrose 4-phosphate + D-Fructose 6-phosphate | cytosol | 2.2.1.2 | WP_085101186.1 | -
Sedoheptulose 1,7-bisphosphate D-glyceraldehyde-3-phosphate-lyase | Sedoheptulose 1,7-bisphosphate ⇌ Dihydroxyacetone phosphate + D-Erythrose 4-phosphate | cytosol | 4.1.2.13 | - | -
Transketolase | D-Erythrose 4-phosphate + D-Xylulose 5-phosphate ⇌ D-Fructose 6-phosphate + Glyceraldehyde 3-phosphate | cytosol | 2.2.1.1 | WP_085101189.1 | -
Phosphofructokinase (s7p) | ATP + Sedoheptulose 7-phosphate → ADP + H+ + Sedoheptulose 1,7-bisphosphate | cytosol | 2.7.1.11 | WP_085094650.1 | -
Ribose-5-phosphate isomerase | Alpha-D-Ribose 5-phosphate ⇌ D-Ribulose 5-phosphate | cytosol | 5.3.1.6 | WP_085100317.1 | -

Genes: WP_085101202.1, WP_085095686.1, WP_085094650.1, WP_085101183.1, WP_085095500.1, WP_085100317.1, WP_085101186.1, WP_085101189.1

Subsystem: Pentose phosphate pathway